One subsystem of Cyberlindnera_fabianii (ruokokoski/metabolic-NN), a genome-scale metabolic model of Petasospora fabianii: 8 reactions and 18 genes.
The model file names no subsystems; reactions are grouped by the subsystem or pathway that their identifiers have in BiGG, VMH, KEGG or MetaCyc, so a group may be only a fragment of its pathway.

reaction | equation | compartment | EC | gene rule | PMID
NADH:ferricytochrome-b5 oxidoreductase (1.6.2.2) | 2 ferricytochrome b5 + NADH(2-) <=> 2 ferrocytochrome b5 + H+ + NAD(1-) | cytosol | 1.6.2.2 | A0A061AWQ1 or A0A1V2L506 or A0A061BE61 or A0A061AVF3 or A0A061AZT7 | -
NADH:ferricytochrome-b5 oxidoreductase (1.6.2.2) | 2 ferricytochrome b5 + NADH(2-) <=> 2 ferrocytochrome b5 + H+ + NAD(1-) | mitochondrion | 1.6.2.2 | - | -
ATP:D-glucosamine 6-phosphotransferase (2.7.1.1|2.7.1.8) | ATP(4-) + D-glucosamine(1+) => ADP(3-) + alpha-D-glucosamine 6-phosphate + H+ | cytosol | 2.7.1.1, 2.7.1.8 | A0A1V2L015 or A0A061BGN9 or A0A1V2LCX2 or A0A061ATE1 or A0A061BDA1 | -
acetyl-CoA:D-glucosamine-6-phosphate N-acetyltransferase (2.3.1.4) | acetyl-CoA(4-) + alpha-D-glucosamine 6-phosphate <=> N-acetyl-D-glucosamine 6-phosphate + coenzyme A(4-) + H+ | cytosol | 2.3.1.4 | - | -
N-Acetyl-D-glucosamine 1-phosphate 1.6-phosphomutase (5.4.2.3) | N-acetyl-D-glucosamine 6-phosphate <=> N-acetyl-alpha-D-glucosamine 1-phosphate(2-) | cytosol | 5.4.2.3 | A0A061B5H5 or A0A1V2L922 | -
UTP:N-acetyl-D-glucosamine-1-phosphate uridylyltransferase (2.7.7.23) | N-acetyl-alpha-D-glucosamine 1-phosphate(2-) + H+ + UTP(4-) => diphosphate(3-) + UDP-N-acetyl-alpha-D-glucosamine(2-) | cytosol | 2.7.7.23 | A0A061BHH0 or A0A1V2L303 | -
UDP-N-acetyl-D-glucosamine:chitin 4-beta-N-acetylglucosaminyl-transferase (2.4.1.16) | UDP-N-acetyl-alpha-D-glucosamine(2-) => Chitin monomer + H+ + UDP(3-) | cytosol | 2.4.1.16 | A0A1V2L2F6 or A0A061BAX4 | -
Chitin amidohydrolase (3.5.1.41) | Chitin monomer + water => acetate + chitosan + H+ | cytosol | 3.5.1.41 | A0A1V2L9A4 or A0A061ASV1 | -

Genes: A0A061AWQ1, A0A1V2L506, A0A061BE61, A0A061AVF3, A0A061AZT7, A0A1V2L2F6, A0A061BAX4, A0A061BHH0, A0A1V2L303, A0A1V2L9A4, A0A061ASV1, A0A061B5H5, A0A1V2L922, A0A1V2L015, A0A061BGN9, A0A1V2LCX2, A0A061ATE1, A0A061BDA1

Subsystem: Amino sugar and nucleotide sugar metabolism